One subsystem of Gut microbiome atlas model msp_0967, a genome-scale metabolic model of unclassified Sutterella (metagenomic species pangenome msp_0967): 44 reactions.
The model file names no subsystems; reactions are grouped by the subsystem or pathway that their identifiers have in BiGG, VMH, KEGG or MetaCyc, so a group may be only a fragment of its pathway.

reaction | equation | compartment | EC | gene rule | PMID
rxn00107 | ATP + 2'-Deoxy-5-hydroxymethylcytidine-5'-diphosphate <-> ADP + 2'-Deoxy-5-hydroxymethylcytidine-5'-triphosphate | cytosol | 2.7.4.6 | - | -
ATP:nucleoside-diphosphate phosphatransferase | ATP + UDP <-> ADP + UTP | cytosol | 2.7.4.6 | - | -
UTP:cytidine 5'-phosphotransferase | UTP + Cytidine -> UDP + CMP | cytosol | 2.7.1.48 | - | -
UTP:ammonia ligase(ADP-forming) | ATP + NH3 + UTP <-> ADP + Phosphate + CTP + 2 H+ | cytosol | 6.3.4.2 | - | -
CTP pyrophosphohydrolase | H2O + CTP -> PPi + CMP | cytosol | 3.6.1.8 | - | -
ATP:nucleoside-diphosphate phosphatransferase | ATP + CDP <-> ADP + CTP | cytosol | 2.7.4.6 | - | -
UTP:ammonia ligase(ADP-forming) | H2O + ATP + L-Glutamine + UTP -> ADP + Phosphate + L-Glutamate + CTP + 2 H+ | cytosol | 6.3.4.2 | - | -
Uridine triphosphate pyrophosphohydrolase | H2O + UTP -> PPi + UMP | cytosol | 3.6.1.8, 3.6.1.19 | - | -
ATP:nucleoside-phosphate phosphotransferase | ATP + UMP <-> ADP + UDP | cytosol | 2.7.4.4, 2.7.4.14, 2.7.4.22, 2.7.4.- | - | -
Uridine 5'-monophosphate phosphohydrolase | H2O + UMP -> Phosphate + H+ + Uridine | cytosol | 3.1.3.5, 3.1.3.5 | - | -
ATP:uridine 5'-phosphotransferase | ATP + Uridine -> ADP + UMP | cytosol | 2.7.1.48 | - | -
Orotidine-5'-phosphate carboxy-lyase | H+ + Orotidylic acid <-> CO2 + UMP | cytosol | 4.1.1.23 | - | -
UTP:uridine 5'-phosphotransferase | UTP + Uridine -> UDP + UMP | cytosol | 2.7.1.48 | - | -
GTP:uridine 5'-phosphotransferase | GTP + Uridine -> GDP + UMP | cytosol | 2.7.1.48 | - | -
ITP:uridine 5'-phosphotransferase | ITP + Uridine -> IDP + UMP | cytosol | 2.7.1.48 | - | -
dGTP:uridine 5'-phosphotransferase | dGTP + Uridine -> UMP + dGDP | cytosol | 2.7.1.48 | - | -
dUTP:uridine 5'-phosphotransferase | Uridine + dUTP -> UMP + dUDP | cytosol | 2.7.1.48 | - | -
ATP:dTMP phosphotransferase | ATP + dUMP <-> ADP + dUDP | cytosol | 2.7.4.4, 2.7.4.9 | - | -
ATP:nucleoside-diphosphate phosphatransferase | ATP + dUDP <-> ADP + dUTP | cytosol | 2.7.4.6 | - | -
dUTP nucleotidohydrolase | H2O + dUTP -> PPi + dUMP | cytosol | 3.6.1.19, 3.6.1.23 | - | -
5'-nucleotidase (dUMP) | H2O + dUMP -> Phosphate + H+ + Deoxyuridine | cytosol | 3.1.3.5, 3.1.3.5 | - | -
ATP:deoxyuridine 5'-phosphotransferase | ATP + Deoxyuridine -> ADP + dUMP | cytosol | 2.7.1.21 | - | -
deoxyuridine:orthophosphate 2-deoxy-D-ribosyltransferase | Phosphate + H+ + Deoxyuridine <-> Uracil + deoxyribose-1-phosphate | cytosol | 2.4.2.1, 2.4.2.4, 2.4.2.23, 2.4.2.2 | - | -
UMP:pyrophosphate phosphoribosyltransferase | Uracil + PRPP -> PPi + UMP | cytosol | 2.4.2.9 | - | -
dUTP:cytidine 5'-phosphotransferase | dUTP + Cytidine -> CMP + dUDP | cytosol | 2.7.1.48 | - | -
Ribonucleotide reductase: UTP | UTP + trdrd -> H2O + dUTP + trdox | cytosol | 1.17.4.2 | - | -
UDPglucose pyrophosphohydrolase | H2O + UDP-glucose -> Glucose-1-phosphate + UMP | cytosol | 3.6.1.8, 3.6.1.9, 3.6.1.45 | - | -
Cytidine-5'-monophosphate phosphohydrolase | H2O + CMP -> Phosphate + H+ + Cytidine | cytosol | 3.1.3.5, 3.1.3.5 | - | -
ATP:cytidine 5'-phosphotransferase | ATP + Cytidine -> ADP + CMP | cytosol | 2.7.1.48 | - | -
GTP:cytidine 5'-phosphotransferase | GTP + Cytidine -> GDP + CMP | cytosol | 2.7.1.48 | - | -
ITP:cytidine 5'-phosphotransferase | ITP + Cytidine -> CMP + IDP | cytosol | 2.7.1.48 | - | -
dGTP:cytidine 5'-phosphotransferase | dGTP + Cytidine -> CMP + dGDP | cytosol | 2.7.1.48 | - | -
ATP:CMP phosphotransferase | ATP + CMP <-> ADP + CDP | cytosol | 2.7.4.14 | - | -
Cytosine aminohydrolase | H2O + H+ + Cytosine -> NH3 + Uracil | cytosol | 3.5.4.1 | - | -
5-Methylcytosine aminohydrolase | H2O + H+ + 5-Methylcytosine -> NH3 + Thymine | cytosol | 3.5.4.1 | - | -
(S)-Dihydroorotate amidohydrolase | H2O + S-Dihydroorotate <-> H+ + N-Carbamoyl-L-aspartate | cytosol | 3.5.2.3 | - | -
ATP:dTMP phosphotransferase | ATP + dTMP <-> ADP + dTDP | cytosol | 2.7.4.12, 2.7.4.9 | - | -
5,6-Dihydrouracil amidohydrolase | H2O + Hydrouracil -> H+ + 3-Ureidopropanoate | cytosol | 3.5.2.2 | - | -
N-Carbamoyl-beta-alanine amidohydrolase | H2O + 2 H+ + 3-Ureidopropanoate -> CO2 + NH3 + beta-Alanine | cytosol | 3.5.1.6 | - | -
5,6-Dihydrothymine amidohydrolase | H2O + Dihydrothymine -> H+ + 3-Ureidoisobutyrate | cytosol | 3.5.2.2 | - | -
3-Ureidoisobutyrate amidohydrolase | H2O + 2 H+ + 3-Ureidoisobutyrate -> CO2 + NH3 + 3-Aminoisobutanoate | cytosol | 3.5.1.6 | - | -
TRDR | NADP + trdrd -> NADPH + H+ + trdox | cytosol | 1.6.4.5, 1.8.1.9 | - | -
(S)-dihydroorotate:quinone oxidoreductase | S-Dihydroorotate + Chinone -> Orotate + Quinol | cytosol | 1.3.5.2 | - | -
Orotidine-5'-phosphate:pyrophosphate phosphoribosyltransferase | PRPP + Orotate -> PPi + Orotidylic acid | cytosol | 2.4.2.10 | - | -

Subsystem: Pyrimidine metabolism